A KEGG organism pathway
Organism: Geovibrio thiophilus (Prokaryotes > Bacteria > Deferribacterota > Geovibrio)
The steps and any description are KEGG's general ones. This genome's genes are matched to them by orthology.

## Reactions
- L-Tyrosine <=> 3-(4-Hydroxyphenyl)pyruvate. L-Tyrosine + 2-Oxoglutarate <=> 3-(4-Hydroxyphenyl)pyruvate + L-Glutamate (R00734, EC 2.6.1.1, 2.6.1.9). Catalysed by aspartate aminotransferase: EP073_06940; histidinol-phosphate aminotransferase: EP073_13075.
- Prephenate => 3-(4-Hydroxyphenyl)pyruvate. Prephenate + NAD+ <=> 3-(4-Hydroxyphenyl)pyruvate + CO2 + NADH + H+ (R01728, EC 1.3.1.12). Catalysed by prephenate dehydrogenase: EP073_13085.

This pathway is Novobiocin biosynthesis - Geovibrio thiophilus.
KEGG pathway gtl00401
Class: Metabolism > Biosynthesis of other secondary metabolites
